[NiFe] hydrogenase maturation in Streptomyces kaniharaensis

Class: Protein modification. Proteins placed by automatic annotation (unreviewed entries).

Member. Genes: hypF (F7Q99_33880, A0A6N7L3C7)
  C-terminal L-cysteinyl-[HypE protein] + carbamoyl phosphate + ATP + H2O = C-terminal S-carboxamide-L-cysteinyl-[HypE protein] + AMP + phosphate + diphosphate + H(+) [RHEA:55636]
